Ether lipid metabolism - Bombus vosnesenskii (yellow-faced bumblebee)
KEGG pathway bvk00565
Organism: Bombus vosnesenskii (yellow-faced bumblebee) (Eukaryotes > Animals > Insects > Hymenoptera)
Derived from the reference map by orthology, which does not show that the pathway is active here.
Class: Metabolism > Lipid metabolism

Reactions:
1-(1-Alkenyl)-sn-glycero-3-phosphocholine => sn-Glycero-3-phosphocholine. 1-(1-Alkenyl)-sn-glycero-3-phosphocholine + H2O <=> Aldehyde + sn-Glycero-3-phosphocholine (R02745, EC 3.3.2.2). Catalysed by alkenylglycerophosphocholine hydrolase: 117242403.
sn-Glycero-3-phosphoethanolamine => 1-(1-Alkenyl)-sn-glycero-3-phosphoethanolamine. 1-(1-Alkenyl)-sn-glycero-3-phosphoethanolamine + H2O <=> Aldehyde + sn-Glycero-3-phosphoethanolamine (R03415, EC 3.3.2.2). Catalysed by alkenylglycerophosphocholine hydrolase: 117242403.
O-1-Alk-1-enyl-2-acyl-sn-glycero-3-phosphoethanolamine => 1-(1-Alkenyl)-sn-glycero-3-phosphoethanolamine. O-1-Alk-1-enyl-2-acyl-sn-glycero-3-phosphoethanolamine + H2O <=> 1-(1-Alkenyl)-sn-glycero-3-phosphoethanolamine + Carboxylate (R07379, EC 3.1.1.4). Catalysed by secretory phospholipase A2: Pla2 (117231696), 117232812, 117232898, 117240887, GXIVsPLA2 (117241697); calcium-independent phospholipase A2: iPLA2-VIA (117231011).
1-(1-Alkenyl)-sn-glycero-3-phosphoethanolamine => 1-(1-Alkenyl)-sn-glycero-3-phosphate. 1-(1-Alkenyl)-sn-glycero-3-phosphoethanolamine + H2O <=> 1-(1-Alkenyl)-sn-glycero-3-phosphate + Ethanolamine (R07388, EC 3.1.4.39). Catalysed by lysophospholipase D: 117235950.
O-1-Alk-1-enyl-2-acyl-sn-glycero-3-phosphoethanolamine <=> 1-Alkenyl-2-acylglycerol. O-1-Alk-1-enyl-2-acyl-sn-glycero-3-phosphoethanolamine + CMP <=> 1-Alkenyl-2-acylglycerol + CDP-ethanolamine (R07384, EC 2.7.8.1). Catalysed by ethanolaminephosphotransferase: 117242504; choline/ethanolamine phosphotransferase: bbc (117230468).
O-1-Alk-1-enyl-2-acyl-sn-glycero-3-phosphoethanolamine => 2-Acyl-1-(1-alkenyl)-sn-glycero-3-phosphate. O-1-Alk-1-enyl-2-acyl-sn-glycero-3-phosphoethanolamine + H2O <=> 2-Acyl-1-(1-alkenyl)-sn-glycero-3-phosphate + Ethanolamine (R07385, EC 3.1.4.4). Catalysed by phospholipase D1/2: Pld (117240035); phospholipase D3/4: 117238488.
1-Alkyl-2-acetyl-sn-glycerol => 2-Acetyl-1-alkyl-sn-glycero-3-phosphocholine. CDP-choline + 1-Alkyl-2-acetyl-sn-glycerol <=> CMP + 2-Acetyl-1-alkyl-sn-glycero-3-phosphocholine (R04321, EC 2.7.8.2). Catalysed by choline/ethanolamine phosphotransferase: bbc.
2-Acetyl-1-alkyl-sn-glycero-3-phosphocholine => 1-Organyl-2-lyso-sn-glycero-3-phosphocholine. 2-Acetyl-1-alkyl-sn-glycero-3-phosphocholine + H2O <=> 1-Organyl-2-lyso-sn-glycero-3-phosphocholine + Acetate (R04452, EC 3.1.1.47). Catalysed by platelet-activating factor acetylhydrolase IB subunit alpha: Lis-1 (117232667).
1-Organyl-2-lyso-sn-glycero-3-phosphocholine => 2-Acetyl-1-alkyl-sn-glycero-3-phosphocholine. Acetyl-CoA + 1-Organyl-2-lyso-sn-glycero-3-phosphocholine <=> CoA + 2-Acetyl-1-alkyl-sn-glycero-3-phosphocholine (R03437, EC 2.3.1.67). Catalysed by lysophosphatidylcholine acyltransferase / lyso-PAF acetyltransferase: LPCAT (117235241).
1-Organyl-2-lyso-sn-glycero-3-phosphocholine => 1-Radyl-2-acyl-sn-glycero-3-phosphocholine. Acyl-CoA + 1-Organyl-2-lyso-sn-glycero-3-phosphocholine <=> CoA + 1-Radyl-2-acyl-sn-glycero-3-phosphocholine (R03438, EC 2.3.1.23). Catalysed by lysophosphatidylcholine acyltransferase / lyso-PAF acetyltransferase: LPCAT.
1-Radyl-2-acyl-sn-glycero-3-phosphocholine => 1-Organyl-2-lyso-sn-glycero-3-phosphocholine. 1-Radyl-2-acyl-sn-glycero-3-phosphocholine + H2O <=> 1-Organyl-2-lyso-sn-glycero-3-phosphocholine + Carboxylate (R07387, EC 3.1.1.4). Catalysed by secretory phospholipase A2: Pla2, 117232812, 117232898, 117240887, GXIVsPLA2; calcium-independent phospholipase A2: iPLA2-VIA.
2-Acyl-1-alkyl-sn-glycero-3-phosphate => 1-Alkyl-2-acylglycerol. 2-Acyl-1-alkyl-sn-glycero-3-phosphate + H2O <=> 1-Alkyl-2-acylglycerol + Orthophosphate (R04162, EC 3.1.3.4). Catalysed by phospholipid phosphatase: wun (117231389), 117239555.
1-Alkyl-2-acylglycerol => 1-Alkyl-2-acylglycerophosphoethanolamine. CDP-ethanolamine + 1-Alkyl-2-acylglycerol <=> CMP + 1-Alkyl-2-acylglycerophosphoethanolamine (R06364, EC 2.7.8.1). Catalysed by ethanolaminephosphotransferase: 117242504; choline/ethanolamine phosphotransferase: bbc.
1-Alkyl-2-acylglycerophosphoethanolamine => O-1-Alk-1-enyl-2-acyl-sn-glycero-3-phosphoethanolamine. 1-Alkyl-2-acylglycerophosphoethanolamine + 2 Ferrocytochrome b5 + Oxygen + 2 H+ <=> O-1-Alk-1-enyl-2-acyl-sn-glycero-3-phosphoethanolamine + 2 Ferricytochrome b5 + 2 H2O (R04571, EC 1.14.19.77). Catalysed by plasmanylethanolamine desaturase: Kua (117230266).
1-Alkyl-2-acylglycerol => 1-Radyl-2-acyl-sn-glycero-3-phosphocholine. 1-Alkyl-2-acylglycerol + CDP-choline <=> 1-Radyl-2-acyl-sn-glycero-3-phosphocholine + CMP (R07389, EC 2.7.8.2). Catalysed by choline/ethanolamine phosphotransferase: bbc.
Acylglycerone phosphate => O-Alkylglycerone phosphate. Acylglycerone phosphate + Long-chain alcohol <=> O-Alkylglycerone phosphate + Long-chain acid anion (R04311, EC 2.5.1.26). Catalysed by alkyldihydroxyacetonephosphate synthase: Agps (117235244).
